Pathway: Two-component system - Rhodocaloribacter litoris
KEGG pathway rlo02020
Organism: Rhodocaloribacter litoris (Prokaryotes > Bacteria > Rhodothermota > Rhodocaloribacter)
Projected from a reference pathway through KEGG orthologs, so not all of it need apply to this organism.
Only part of this genome's gene assignments is listed here.
Class: Environmental Information Processing > Signal transduction

Interactions and regulation (reference wiring, genes placed by orthology)
* Key: -> activation, -| inhibition, => induced expression, =| repressed expression, --- binding, -+- dissociation, ..> indirect effect, -/- lost interaction, ... state change.
* Orthophosphate is linked to GQ464_008910 [phoR] (relation type not given)
* the complex of GQ464_003650 [cheA] + GQ464_003665 [mcp]/GQ464_003875 [mcp]/GQ464_008470 [mcp] + GQ464_003620 [cheW] -> GQ464_003475 [cheY] group (GQ464_003475 [cheY], GQ464_003635 [cheY], GQ464_003640 [cheY], GQ464_004780 [cheY]); GQ464_003655 [cheB] (phosphorylation)
* GQ464_003655 [cheB] -| GQ464_003665 [mcp]/GQ464_003875 [mcp]/GQ464_008470 [mcp] (demethylation)
* GQ464_003630 [cheR] -> GQ464_003665 [mcp]/GQ464_003875 [mcp]/GQ464_008470 [mcp] (methylation)

Genes
* frdA (GQ464_014040): fumarate reductase (quinol) flavoprotein subunit [K00244; EC 1.3.5.1]
* GQ464_014035: succinate dehydrogenase/fumarate reductase iron-sulfur subunit [K00245; EC 1.3.5.1]
* GQ464_014030: hypothetical protein [K00246]
* GQ464_014025: hypothetical protein [K00247]
* GQ464_009740: cytochrome ubiquinol oxidase subunit I [K00425; EC 7.1.1.7]
* GQ464_009745: cytochrome d ubiquinol oxidase subunit II [K00426; EC 7.1.1.7]
* GQ464_003630: protein-glutamate O-methyltransferase CheR [K00575; EC 2.1.1.80]
* GQ464_001170: thiolase family protein [K00626; EC 2.3.1.9]
* GQ464_013650: hypothetical protein [K01051; EC 3.1.1.11]
* GQ464_009630: alkaline phosphatase [K01077; EC 3.1.3.1]
* GQ464_012255: alkaline phosphatase [K01077; EC 3.1.3.1]
* GQ464_000415: glycoside hydrolase family 9 protein [K01179; EC 3.2.1.4]
* GQ464_014085: glycoside hydrolase family 9 protein [K01179; EC 3.2.1.4]
* wecB (GQ464_004220): UDP-N-acetylglucosamine 2-epimerase (non-hydrolyzing) [K01791; EC 5.1.3.14]
* GQ464_001320: glutamine synthetase III [K01915; EC 6.3.1.2]
* GQ464_016000: COX15/CtaA family protein [K02259; EC 1.17.99.9]
* dnaA (GQ464_009670): chromosomal replication initiator protein [K02313]
* GQ464_003740: FliA/WhiG family RNA polymerase sigma factor [K02405]
* GQ464_003510: flagellin [K02406]
* GQ464_003515: flagellin [K02406]
* GQ464_003670: MotA/TolQ/ExbB proton channel family protein [K02556]
* rpoN (GQ464_008015): RNA polymerase sigma-54 factor [K03092]
* GQ464_003665: HAMP domain-containing protein [K03406]
* GQ464_003875: HAMP domain-containing methyl-accepting chemotaxis protein [K03406]
* GQ464_008470: methyl-accepting chemotaxis protein [K03406]
* GQ464_003650: chemotaxis protein CheA [K03407; EC 2.7.13.3]
* GQ464_003620: chemotaxis protein CheW [K03408]
* GQ464_003655: chemotaxis response regulator protein-glutamate methylesterase [K03412; EC 3.1.1.61, 3.5.1.44]
* GQ464_003475: response regulator [K03413]
* GQ464_003635: response regulator [K03413]
* GQ464_003640: response regulator [K03413]
* GQ464_004780: response regulator [K03413]
* GQ464_003480: Do family serine endopeptidase [K04771; EC 3.4.21.107]
* GQ464_008550: trypsin-like peptidase domain-containing protein [K04771; EC 3.4.21.107]
* msrP (GQ464_015210): methionine sulfoxide reductase catalytic subunit [K07147; EC 1.8.-.-]
* GQ464_008910: histidine kinase [K07636; EC 2.7.13.3]
* GQ464_016280: response regulator [K07675; EC 2.7.13.3]
* GQ464_007930: two-component system, OmpR family, response regulator NblR [K11332]
* GQ464_011585: TRAP transporter small permease [K11689]
* GQ464_011590: TRAP transporter large permease [K11690]
* GQ464_012915: polysaccharide biosynthesis tyrosine autokinase [K16692; EC 2.7.10.3]
* GQ464_015695: low molecular weight phosphotyrosine protein phosphatase [K25307; EC 3.1.3.48]
